Protein degradation > 26S proteasome > regulatory particle > ubiquitin C-terminal hydrolase cofactor
Ostreococcus lucimarinus, MapMan bin assignment (Mercator4 X4, Ensembl Plants 39)

Identifier: 19.2.2.3
Parent bin: Protein degradation > 26S proteasome > regulatory particle

Genes assigned to this bin (1):
- OSTLU_12545 (hypothetical protein)
